# Spipo1G0000900 targets

Organism: Spirodela polyrhiza
Source: PlantRegMap
Method: promoter scan with the factor's binding motif, no further support

Genes with the motif in their promoter (201):
Spipo6G0039200, Spipo12G0063000, Spipo29G0007900, Spipo9G0019800, Spipo0G0003200, Spipo14G0002300, Spipo17G0002200, Spipo11G0061400, Spipo1G0013700, Spipo4G0053700, Spipo4G0060200, Spipo8G0035300, Spipo17G0030000, Spipo2G0096700, Spipo9G0061200, Spipo14G0048700, Spipo9G0003100, Spipo11G0002300, Spipo0G0152200, Spipo2G0036100, Spipo2G0011300, Spipo3G0021200, Spipo0G0060300, Spipo19G0037100, Spipo21G0036700,
Spipo15G0020900, Spipo12G0059700, Spipo7G0042900, Spipo10G0047400, Spipo5G0018000, Spipo1G0081800, Spipo22G0017800, Spipo13G0053800, Spipo15G0009700, Spipo21G0034800, Spipo7G0011600, Spipo4G0084900, Spipo12G0027000, Spipo7G0067500, Spipo30G0005100, Spipo15G0039800, Spipo29G0001700, Spipo5G0051800, Spipo2G0085400, Spipo1G0018400, Spipo29G0013800, Spipo21G0005700, Spipo8G0052900, Spipo22G0042500, Spipo3G0064300,
Spipo3G0106300, Spipo1G0001700, Spipo0G0152000, Spipo7G0031000, Spipo11G0061500, Spipo24G0001700, Spipo30G0008200, Spipo1G0086800, Spipo0G0170200, Spipo5G0008900, Spipo17G0034800, Spipo21G0002200, Spipo13G0028400, Spipo5G0035100, Spipo1G0034400, Spipo2G0124900, Spipo9G0051700, Spipo7G0046800, Spipo1G0037400, Spipo12G0011600, Spipo18G0004200, Spipo14G0018600, Spipo5G0005100, Spipo0G0138300, Spipo1G0040500,
Spipo2G0094800, Spipo2G0120900, Spipo5G0073500, Spipo22G0042000, Spipo16G0044600, Spipo2G0029500, Spipo7G0069000, Spipo2G0125700, Spipo0G0145900, Spipo1G0002700, Spipo13G0038800, Spipo0G0124300, Spipo15G0033700, Spipo20G0022600, Spipo15G0021000, Spipo10G0004500, Spipo6G0013700, Spipo3G0095400, Spipo29G0021500, Spipo14G0027600, Spipo1G0001100, Spipo30G0010500, Spipo10G0009500, Spipo14G0006600, Spipo0G0084400,
Spipo32G0010400, Spipo16G0050200, Spipo3G0043200, Spipo14G0054800, Spipo14G0032900, Spipo23G0011400, Spipo5G0073400, Spipo7G0030300, Spipo14G0016900, Spipo9G0007500, Spipo7G0046700, Spipo12G0031600, Spipo16G0001800, Spipo0G0103900, Spipo23G0029500, Spipo5G0074500, Spipo20G0020900, Spipo8G0006900, Spipo11G0047300, Spipo1G0060300, Spipo3G0076700, Spipo18G0018600, Spipo9G0027300, Spipo3G0004800, Spipo3G0023600,
Spipo0G0067900, Spipo10G0008800, Spipo15G0042600, Spipo3G0039700, Spipo4G0018500, Spipo6G0025400, Spipo12G0027300, Spipo0G0105600, Spipo5G0073600, Spipo19G0030800, Spipo1G0044600, Spipo10G0010300, Spipo4G0012400, Spipo10G0019500, Spipo15G0036800, Spipo22G0026100, Spipo1G0117300, Spipo31G0005200, Spipo6G0027000, Spipo3G0063400, Spipo19G0022900, Spipo14G0054900, Spipo12G0034700, Spipo4G0043700, Spipo8G0028300,
Spipo13G0039500, Spipo5G0001300, Spipo1G0123600, Spipo1G0077200, Spipo13G0056100, Spipo4G0000300, Spipo2G0049300, Spipo3G0081200, Spipo6G0003400, Spipo5G0076800, Spipo5G0022200, Spipo3G0076800, Spipo6G0036300, Spipo9G0057800, Spipo5G0012000, Spipo29G0002800, Spipo25G0007900, Spipo5G0003600, Spipo1G0065000, Spipo28G0007400, Spipo24G0022600, Spipo8G0040700, Spipo1G0044500, Spipo29G0012400, Spipo5G0047500,
Spipo5G0063900, Spipo22G0022300, Spipo30G0014100, Spipo16G0046000, Spipo13G0003100, Spipo27G0011100, Spipo17G0005200, Spipo14G0040100, Spipo17G0039400, Spipo24G0030300, Spipo2G0028500, Spipo0G0097500, Spipo2G0074300, Spipo7G0064500, Spipo5G0010600, Spipo4G0004900, Spipo0G0071800, Spipo6G0066000, Spipo0G0117200, Spipo29G0012300, Spipo26G0002900, Spipo3G0037600, Spipo10G0004600, Spipo23G0010300, Spipo10G0019200,
Spipo12G0021000
